Protein lipoylation via endogenous pathway in Streptomyces colonosanans

Class: Protein modification. Proteins placed by automatic annotation (unreviewed entries).

Sub-pathway: protein N(6)-(lipoyl)lysine from octanoyl-[acyl-carrier-protein]
Step 1 of 2: lipoyl(octanoyl) transferase (EC 2.3.1.181). Genes: lipB (BIV24_06405, A0A1S2PXA9)
  octanoyl-[ACP] + L-lysyl-[protein] = N(6)-octanoyl-L-lysyl-[protein] + holo-[ACP] + H(+) [RHEA:17665]
Step 2 of 2: lipoyl synthase (EC 2.8.1.8). Genes: lipA (BIV24_06410, A0A1S2PWV2)
  [[Fe-S] cluster scaffold protein carrying a second [4Fe-4S](2+) cluster] + N(6)-octanoyl-L-lysyl-[protein] + 2 oxidized [2Fe-2S]-[ferredoxin] + 2 S-adenosyl-L-methionine + 4 H(+) = [[Fe-S] cluster scaffold protein] + N(6)-[(R)-dihydrolipoyl]-L-lysyl-[protein] + 4 Fe(3+) + 2 hydrogen sulfide + 2 5'-deoxyadenosine + 2 L-methionine + 2 reduced [2Fe-2S]-[ferredoxin] [RHEA:16585]
